Pathway: Biotin metabolism - Halophilic archaeon
KEGG pathway hah00780
Organism: Halophilic archaeon (Prokaryotes > Archaea > Methanobacteriota > unclassified Halobacteriales)
The steps and any description are KEGG's general ones. This genome's genes are matched to them by orthology.
Class: Metabolism > Metabolism of cofactors and vitamins

## Reactions
- 3-Ketoglutaryl-[acp] methyl ester => 3-Hydroxyglutaryl-[acp] methyl ester. 3-Ketoglutaryl-[acp] methyl ester + NADPH + H+ <=> 3-Hydroxyglutaryl-[acp] methyl ester + NADP+ (R10116, EC 1.1.1.100). Catalysed by 3-oxoacyl-[acyl-carrier protein] reductase: Halar_0306, Halar_0983, Halar_1075, Halar_2155, Halar_2489.
- 3-Ketopimeloyl-[acp] methyl ester => 3-Hydroxypimeloyl-[acp] methyl ester. 3-Ketopimeloyl-[acp] methyl ester + NADPH + H+ <=> 3-Hydroxypimeloyl-[acp] methyl ester + NADP+ (R10120, EC 1.1.1.100). Catalysed by 3-oxoacyl-[acyl-carrier protein] reductase: Halar_0306, Halar_0983, Halar_1075, Halar_2155, Halar_2489.
- Biotin => Biotinyl-5'-AMP. ATP + Biotin <=> Diphosphate + Biotinyl-5'-AMP (R01074, EC 6.3.4.15). Catalysed by BirA family transcriptional regulator, biotin operon repressor / biotin---[acetyl-CoA-carboxylase] ligase: Halar_1884.
- Biotinyl-5'-AMP => Holo-[carboxylase]. Biotinyl-5'-AMP + Apo-[carboxylase] <=> AMP + Holo-[carboxylase] (R05145, EC 6.3.4.15). Catalysed by BirA family transcriptional regulator, biotin operon repressor / biotin---[acetyl-CoA-carboxylase] ligase: Halar_1884.
